L-cysteine biosynthesis in Staphylococcus pragensis

Class: Amino-acid biosynthesis. Proteins placed by automatic annotation (unreviewed entries).

Sub-pathway: L-cysteine from L-serine
Step 1 of 2: serine O-acetyltransferase (EC 2.3.1.30). Genes: cysE (E2558_10120, A0A4Z1B1Z9)
  L-serine + acetyl-CoA = O-acetyl-L-serine + CoA [RHEA:24560]
Step 2 of 2: cysteine synthase (EC 2.5.1.47). Genes: cysK (E2558_11465, A0A4Z1B6U5)
  O-acetyl-L-serine + hydrogen sulfide = L-cysteine + acetate [RHEA:14829]
